Phospholipid biosynthesis in Egibacter rhizosphaerae EGI 80759

Genome GCF_004322855.1 (Actinomycetota); 6 of 8 orthologous groups present.

- PlsC, 1-acyl-sn-glycerol-3-phosphate acyltransferase (COG0204; EC 2.3.1.51): ER308_RS00305 (WP_240731895.1, 252 aa), ER308_RS12595 (WP_131155318.1, 397 aa), ER308_RS14585 (WP_131155659.1, 230 aa), ER308_RS20175 (WP_205745765.1, 217 aa), ER308_RS20895 (WP_131156762.1, 471 aa), ER308_RS21460 (WP_165491893.1, 208 aa)
- CdsA, CDP-diglyceride synthetase (COG0575; EC 2.7.7.41): ER308_RS04955 (WP_131153952.1, 309 aa)
- Cls, Phosphatidylserine/phosphatidylglycerophosphate/cardiolipin synthase (COG1502; EC 2.7.8.8): ER308_RS03780 (WP_131153753.1, 909 aa)
- Psd, Phosphatidylserine decarboxylase (COG0688; EC 4.1.1.65): ER308_RS11415 (WP_131155109.1, 212 aa)
- PgsA, Phosphatidylglycerophosphate synthase (COG0558; EC 2.7.8.5): ER308_RS14590 (WP_165492114.1, 209 aa), ER308_RS16490 (WP_205745672.1, 247 aa), ER308_RS19045 (WP_165492257.1, 233 aa), ER308_RS19895 (WP_131156595.1, 204 aa)
- PgpB, Membrane-associated phospholipid phosphatase (COG0671; EC 3.1.3.27): ER308_RS17680 (WP_205745705.1, 206 aa)
Not found in this genome: PlsB (COG2937), PgpA (COG1267)
